TCA cycle in Herminiimonas arsenicoxydans

Genome GCA_000026125.1 (Betaproteobacteria); 14 of 16 orthologous groups present.

- GltA, Citrate synthase (COG0372; EC 2.3.3.16): HEAR1773 (CAL61929.1, 437 aa), HEAR3267 (CAL63374.1, 382 aa)
- AcnA, Aconitase A (COG1048; EC 4.2.1.3): HEAR1783 (CAL61939.1, 912 aa)
- IcdM, Isocitrate dehydrogenase (COG2838; EC 1.1.1.42): HEAR3467 (CAL63568.1, 742 aa)
- LeuB, Isocitrate dehydrogenase (COG0473; EC 1.1.1.42): HEAR1217 (CAL61394.1, 356 aa), HEAR3229 (CAL63336.1, 356 aa), HEAR3270 (CAL63377.1, 348 aa)
- SucA, 2-oxoglutarate dehydrogenase complex, dehydrogenase (E1) component (COG0567; EC 1.2.4.2): HEAR1772 (CAL61928.1, 952 aa)
- SucD, Succinyl-CoA synthetase, alpha subunit (COG0074; EC 6.2.1.5): HEAR0344 (CAL60568.1, 291 aa)
- SucC, Succinyl-CoA synthetase, beta subunit (COG0045; EC 6.2.1.5): HEAR0343 (CAL60567.1, 388 aa)
- SdhA, Succinate dehydrogenase, flavoprotein subunit (COG1053; EC 1.3.5.1): HEAR1776 (CAL61932.1, 592 aa), HEAR3333 (CAL63438.1, 580 aa)
- SdhB/FrdB, Succinate dehydrogenase, Fe-S protein subunit (COG0479; EC 1.3.5.1): HEAR1775 (CAL61931.1, 236 aa), HEAR3327 (CAL63433.1, 238 aa)
- TtdA, Fumarate hydratase class I, N-terminal domain (COG1951; EC 4.2.1.2): HEAR0919 (CAL61103.1, 512 aa), HEAR3330 (CAL63436.1, 291 aa)
- FumA, Fumarate hydratase class I, C-terminal domain (COG1838; EC 4.2.1.2): HEAR0919 (CAL61103.1, 512 aa), HEAR3332 (CAL63437.1, 204 aa)
- FumC, Fumarase hydratase, class II (COG0114; EC 4.2.1.2): HEAR2526 (CAL62652.1, 462 aa)
- Mdh, Malate dehydrogenase (COG0039; EC 1.1.1.37): HEAR1780 (CAL61936.1, 329 aa)
- AllD, Malate dehydrogenase (COG2055; EC 1.1.1.37): HEAR3341 (CAL63445.1, 336 aa)
Not found in this genome: AcnB (COG1049), Icd (COG0538)
